L-lysine biosynthesis via DAP pathway in Actinoalloteichus hoggarensis

Class: Amino-acid biosynthesis. Proteins placed by automatic annotation (unreviewed entries).

Sub-pathway: (S)-tetrahydrodipicolinate from L-aspartate
Step 1 of 4: aspartate kinase (EC 2.7.2.4). Genes: ask (AHOG_01060, A0A221VWE8)
  L-aspartate + ATP = 4-phospho-L-aspartate + ADP [RHEA:23776]
Step 2 of 4: aspartate-semialdehyde dehydrogenase (EC 1.2.1.11). Genes: asd (AHOG_01065, A0A221VWF5)
  L-aspartate 4-semialdehyde + phosphate + NADP(+) = 4-phospho-L-aspartate + NADPH + H(+) [RHEA:24284]
Step 3 of 4: 4-hydroxy-tetrahydrodipicolinate synthase (EC 4.3.3.7). Genes: dapA1 (AHOG_08870, A0A221W129)
  L-aspartate 4-semialdehyde + pyruvate = (2S,4S)-4-hydroxy-2,3,4,5-tetrahydrodipicolinate + H2O + H(+) [RHEA:34171]
Step 4 of 4: 4-hydroxy-tetrahydrodipicolinate reductase (EC 1.17.1.8). Genes: dapB (AHOG_08825, A0A221W0W1)
  (S)-2,3,4,5-tetrahydrodipicolinate + NADP(+) + H2O = (2S,4S)-4-hydroxy-2,3,4,5-tetrahydrodipicolinate + NADPH + H(+) [RHEA:35331]
  (S)-2,3,4,5-tetrahydrodipicolinate + NAD(+) + H2O = (2S,4S)-4-hydroxy-2,3,4,5-tetrahydrodipicolinate + NADH + H(+) [RHEA:35323]

Sub-pathway: LL-2,6-diaminopimelate from (S)-tetrahydrodipicolinate (succinylase route)
Step 1 of 3: 2,3,4,5-tetrahydropyridine-2,6-dicarboxylate N-succinyltransferase (EC 2.3.1.117). Genes: dapD (AHOG_04280, A0A221VY76)
  (S)-2,3,4,5-tetrahydrodipicolinate + succinyl-CoA + H2O = (S)-2-succinylamino-6-oxoheptanedioate + CoA [RHEA:17325]

Sub-pathway: DL-2,6-diaminopimelate from LL-2,6-diaminopimelate
Step 1 of 1: diaminopimelate epimerase (EC 5.1.1.7). Genes: dapF (AHOG_08090, A0A221W0F2)
  (2S,6S)-2,6-diaminopimelate = meso-2,6-diaminopimelate [RHEA:15393]

Sub-pathway: L-lysine from DL-2,6-diaminopimelate
Step 1 of 1: diaminopimelate decarboxylase (EC 4.1.1.20). Genes: lysA2 (AHOG_06685, A0A221VZN6)
  meso-2,6-diaminopimelate + H(+) = L-lysine + CO2 [RHEA:15101]
